Oxidative phosphorylation in Citrifermentans bremense

Class: Energy metabolism. Proteins placed by automatic annotation (unreviewed entries).

Member: cytochrome-c oxidase (EC 7.1.1.9). Genes: GEOBRER4_n0044 (A0A6S6M0I7)
  4 Fe(II)-[cytochrome c] + O2 + 8 H(+)(in) = 4 Fe(III)-[cytochrome c] + 2 H2O + 4 H(+)(out) [RHEA:11436]
Other members. Genes: GEOBRER4_n3001 (A0A6S6M408)
